Pyridoxal 5'-phosphate biosynthesis in Rhynchosporium agropyri

Class: Cofactor biosynthesis. Proteins placed by automatic annotation (unreviewed entries).

Member: pyridoxal 5'-phosphate synthase (glutamine hydrolyzing) (EC 4.3.3.6). Genes: RAG0_05087 (A0A1E1KBM0)
  aldehydo-D-ribose 5-phosphate + D-glyceraldehyde 3-phosphate + L-glutamine = pyridoxal 5'-phosphate + L-glutamate + phosphate + 3 H2O + H(+) [RHEA:31507]
